RNA biosynthesis > RNA polymerase II-dependent transcription
Zea mays, MapMan bin assignment (PLAZA 5.0)

Identifier: 15.3
Parent bin: RNA biosynthesis
Child terms with annotated genes: RNA biosynthesis > RNA polymerase II-dependent transcription > RNA polymerase-II assembly and nuclear import (7); RNA biosynthesis > RNA polymerase II-dependent transcription > RNA polymerase-II phosphorylation/dephosphorylation (16); RNA biosynthesis > RNA polymerase II-dependent transcription > transcription initiation (38); RNA biosynthesis > RNA polymerase II-dependent transcription > transcription co-activation (111); RNA biosynthesis > RNA polymerase II-dependent transcription > transcription elongation (27); RNA biosynthesis > RNA polymerase II-dependent transcription > transcription termination (10); RNA biosynthesis > RNA polymerase II-dependent transcription > upstream transcription pausing (2)

RNA biosynthesis > RNA polymerase II-dependent transcription > RNA polymerase-II assembly and nuclear import (7):
- Zm00001eb289330
- LOC100191357 (ATP binding protein)
- LOC100217208 (uncharacterized LOC100217208)
- LOC100192799 (uncharacterized LOC100192799)
- Zm00001eb056090
- LOC100192734 (uncharacterized LOC100192734)
- LOC100282901 (uncharacterized LOC100282901)

RNA biosynthesis > RNA polymerase II-dependent transcription > RNA polymerase-II phosphorylation/dephosphorylation (16):
- LOC103625921 (cyclin-dependent kinase C-2)
- LOC100286085 (CPL3)
- LOC100283041 (CTD-phosphatase-like protein)
- LOC100381584 (SCP1-like small phosphatase 4b)
- LOC100217076 (uncharacterized LOC100217076)
- LOC100304282 (RNA polymerase II C-terminal domain phosphatase-like 1)
- Zm00001eb367750
- LOC100382420 (RNA polymerase II C-terminal domain phosphatase-like 2)
- LOC100283405 (cell division cycle 2-related protein kinase 7)
- LOC100279243 (putative cyclin-dependent protein kinase C family protein)
- LOC100383723 (uncharacterized LOC100383723)
- LOC100384646 (uncharacterized LOC100384646)
- LOC100384823 (uncharacterized LOC100384823)
- Zm00001eb022020
- LOC103630860 (cyclin-T1-3)
- LOC103651391 (SCP1-like small phosphatase 4b)

RNA biosynthesis > RNA polymerase II-dependent transcription > transcription initiation (38):
LOC100304013, LOC100192795, LOC100216909, LOC100273603, LOC100282138, LOC100274342, LOC100273074, LOC100286346, LOC100284506, LOC100193949, LOC103640534, LOC103638012, LOC103639350, LOC100283439, LOC100283483, LOC103645755, LOC100282440, LOC100272776, LOC109943460, LOC100273893, Zm00001eb267070, LOC103631936, LOC100284240, LOC100274041, LOC103651319,
LOC109944853, LOC100282260, LOC100275588, LOC100191260, Zm00001eb268290, LOC100285960, Zm00001eb072320, LOC100192494, LOC541965, Zm00001eb386500, LOC100283348, LOC103630794, LOC100273144

RNA biosynthesis > RNA polymerase II-dependent transcription > transcription co-activation (111):
LOC100191949, LOC100193504, LOC100193607, LOC100193632, LOC100193654, LOC100193677, LOC100193821, LOC100193879, LOC100193909, LOC100193939, LOC100193962, LOC100216774, LOC100216950, LOC100217154, LOC100217288, LOC100273149, LOC100273335, LOC100273788, LOC100273936, LOC100274258, LOC100274560, LOC100275267, LOC100275342, LOC100275576, LOC100276074,
LOC100276155, LOC100276705, LOC100276869, LOC100276988, LOC100277150, LOC100277397, LOC100277408, LOC100278816, LOC100278950, LOC100279078, LOC100279335, LOC100279374, LOC100279775, LOC100279985, LOC100281967, LOC100282247, LOC100282361, LOC100282526, LOC100283957, LOC100284160, LOC100284536, LOC100284562, LOC100285251, LOC100286233, LOC100382790,
LOC100382802, LOC100383633, LOC100383729, LOC100383822, LOC100383983, LOC100384016, LOC100384108, LOC100384269, LOC100384748, LOC100501416, LOC100501797, LOC100502369, LOC103629278, LOC103630556, LOC103631568, LOC103633122, LOC103633132, LOC103634102, LOC103638720, LOC103643172, LOC103645818, LOC103645851, LOC103647359, LOC103647642, LOC103648198,
LOC103649715, LOC103650260, LOC103650604, LOC103650763, LOC103650984, LOC103653535, LOC103654689, LOC103654915, LOC103655492, LOC109944834, LOC542030, LOC542031, LOC542240, LOC542241, LOC542677, MED11, MED6, TAF8_4, Zm00001eb022190, Zm00001eb055510, Zm00001eb059570, Zm00001eb068820, Zm00001eb095270, Zm00001eb110330, Zm00001eb206180,
Zm00001eb206370, Zm00001eb211560, Zm00001eb220320, Zm00001eb228470, Zm00001eb237080, Zm00001eb259920, Zm00001eb272390, Zm00001eb273740, Zm00001eb356080, Zm00001eb382450, Zm00001eb395740

RNA biosynthesis > RNA polymerase II-dependent transcription > transcription elongation (27):
LOC103631336, LOC100278925, LOC103637903, LOC100282789, LOC100279273, LOC100279518, LOC100216833, LOC103630545, LOC100279254, LOC100280349, LOC103641463, LOC100382503, LOC103649783, LOC103626013, LOC100193043, LOC100273854, LOC100192820, LOC100274429, LOC103646054, Zm00001eb440670, LOC100282906, LOC103631885, LOC100192788, Zm00001eb087640, LOC100383540,
LOC103638625, LOC100276830

RNA biosynthesis > RNA polymerase II-dependent transcription > transcription termination (10):
- LOC100275297 (uncharacterized LOC100275297)
- LOC100275927 (uncharacterized LOC100275927)
- LOC100281034 (uncharacterized LOC100281034)
- LOC100284257 (uncharacterized LOC100284257)
- LOC100383032 (DNA topoisomerase 3-beta)
- LOC103632948 (helicase SEN1)
- LOC103635458 (Alba DNA/RNA-binding protein)
- LOC103640873 (Alba DNA/RNA-binding protein)
- LOC103649688 (Alba DNA/RNA-binding protein)
- Zm00001eb276770

RNA biosynthesis > RNA polymerase II-dependent transcription > upstream transcription pausing (2):
LOC100501569 LOC103627127
